A KEGG organism pathway
Organism: Propioniciclava soli (Prokaryotes > Bacteria > Actinomycetota > Propioniciclava)
Projected from a reference pathway through KEGG orthologs, so not all of it need apply to this organism.
Only part of this genome's gene assignments is listed here.

Reaction sequence 1 (genes listed for only part of it)
(1) Lycopene <=> gamma-Carotene (R05341, EC 5.5.1.19). Catalysed by lycopene beta-cyclase: PCC79_01100.
(2) gamma-Carotene <=> beta-Carotene (R03824, EC 5.5.1.19). Catalysed by lycopene beta-cyclase: PCC79_01100.
(3) beta-Carotene => beta-Cryptoxanthin. Reaction R07558.
(4) beta-Cryptoxanthin => Zeaxanthin. Reaction R07559.

Further reactions
* 15-cis-Phytoene => all-trans-Phytofluene. 15-cis-Phytoene + Acceptor <=> all-trans-Phytofluene + Reduced acceptor (R09692, EC 1.3.99.28, 1.3.99.29, 1.3.99.31). Catalysed by phytoene desaturase: crtI (PCC79_01340).
* all-trans-Phytofluene => all-trans-zeta-Carotene. all-trans-Phytofluene + Acceptor <=> all-trans-zeta-Carotene + Reduced acceptor (R04787, EC 1.3.99.28, 1.3.99.29, 1.3.99.31). Catalysed by phytoene desaturase: crtI.
* all-trans-zeta-Carotene => all-trans-Neurosporene. all-trans-zeta-Carotene + Reduced acceptor + Oxygen <=> all-trans-Neurosporene + 2 H2O + Acceptor (R04798, EC 1.3.99.26, 1.3.99.28, 1.3.99.31). Catalysed by phytoene desaturase: crtI.
* all-trans-Neurosporene => Lycopene. all-trans-Neurosporene + Reduced acceptor + Oxygen <=> Lycopene + Acceptor + 2 H2O (R04800, EC 1.3.99.26, 1.3.99.31). Catalysed by phytoene desaturase: crtI.
* delta-Carotene <=> alpha-Carotene (R06962, EC 5.5.1.19). Catalysed by lycopene beta-cyclase: PCC79_01100.
* all-trans-Neurosporene <=> beta-Zeacarotene (R04801, EC 5.5.1.19). Catalysed by lycopene beta-cyclase: PCC79_01100.
* beta-Zeacarotene <=> 7,8-Dihydro-beta-carotene (R07856, EC 5.5.1.19). Catalysed by lycopene beta-cyclase: PCC79_01100.

The pathway described above: Carotenoid biosynthesis - Propioniciclava soli
KEGG pathway psoi00906
Class: Metabolism > Metabolism of terpenoids and polyketides
